Transport, Inner Membrane in Sulfurovum lithotrophicum ATCC BAA 797
Subsystem of EMBL GEMs Sulfurovum lithotrophicum ATCC BAA 797, a genome-scale metabolic model of Sulfurovum lithotrophicum ATCC BAA 797. It holds 70 reactions and 11 genes.
The model file names no subsystems; reactions are grouped by the subsystem or pathway that their identifiers have in BiGG, VMH, KEGG or MetaCyc, so a group may be only a fragment of its pathway.

1. 1,2 diacylglycerol transport via flipping (periplasm to cytoplasm, n-C16:1)
   1,2-Diacyl-sn-glycerol (dihexadec-9-enoyl, n-C16:1) [periplasm] -> 1,2-Diacyl-sn-glycerol (dihexadec-9-enoyl, n-C16:1) [cytosol]

2. 2-Acyl-sn-glycero-3-phosphoethanolamine (n-C12:0) transporter via facilitated diffusion (periplasm)
   2-Acyl-sn-glycero-3-phosphoethanolamine (n-C12:0) [periplasm] -> 2-Acyl-sn-glycero-3-phosphoethanolamine (n-C12:0) [cytosol]

3. 2-Acyl-sn-glycero-3-phosphoethanolamine (n-C14:0) transporter via facilitated diffusion (periplasm)
   2-Acyl-sn-glycero-3-phosphoethanolamine (n-C14:0) [periplasm] -> 2-Acyl-sn-glycero-3-phosphoethanolamine (n-C14:0) [cytosol]

4. 2-Acyl-sn-glycero-3-phosphoethanolamine (n-C14:1) transporter via facilitated diffusion (periplasm)
   2-Acyl-sn-glycero-3-phosphoethanolamine (n-C14:1) [periplasm] -> 2-Acyl-sn-glycero-3-phosphoethanolamine (n-C14:1) [cytosol]

5. 2-Acyl-sn-glycero-3-phosphoethanolamine (n-C16:0) transporter via facilitated diffusion (periplasm)
   2-Acyl-sn-glycero-3-phosphoethanolamine (n-C16:0) [periplasm] -> 2-Acyl-sn-glycero-3-phosphoethanolamine (n-C16:0) [cytosol]

6. 2-Acyl-sn-glycero-3-phosphoethanolamine (n-C18:0) transporter via facilitated diffusion (periplasm)
   2-Acyl-sn-glycero-3-phosphoethanolamine (n-C18:0) [periplasm] -> 2-Acyl-sn-glycero-3-phosphoethanolamine (n-C18:0) [cytosol]

7. 2-Acyl-sn-glycero-3-phosphoethanolamine (n-C18:1) transporter via facilitated diffusion (periplasm)
   2-Acyl-sn-glycero-3-phosphoethanolamine (n-C18:1) [periplasm] -> 2-Acyl-sn-glycero-3-phosphoethanolamine (n-C18:1) [cytosol]

8. 2-Acyl-sn-glycero-3-phosphoglycerol (n-C12:0) transporter via facilitated diffusion (periplasm)
   2-Acyl-sn-glycero-3-phosphoglycerol (n-C12:0) [periplasm] -> 2-Acyl-sn-glycero-3-phosphoglycerol (n-C12:0) [cytosol]

9. 2-Acyl-sn-glycero-3-phosphoglycerol (n-C14:0) transporter via facilitated diffusion (periplasm)
   2-Acyl-sn-glycero-3-phosphoglycerol (n-C14:0) [periplasm] -> 2-Acyl-sn-glycero-3-phosphoglycerol (n-C14:0) [cytosol]

10. 2-Acyl-sn-glycero-3-phosphoglycerol (n-C14:1) transporter via facilitated diffusion (periplasm)
   2-Acyl-sn-glycero-3-phosphoglycerol (n-C14:1) [periplasm] -> 2-Acyl-sn-glycero-3-phosphoglycerol (n-C14:1) [cytosol]

11. 2-Acyl-sn-glycero-3-phosphoglycerol (n-C16:0) transporter via facilitated diffusion (periplasm)
   2-Acyl-sn-glycero-3-phosphoglycerol (n-C16:0) [periplasm] -> 2-Acyl-sn-glycero-3-phosphoglycerol (n-C16:0) [cytosol]

12. 2-Acyl-sn-glycero-3-phosphoglycerol (n-C16:1) transporter via facilitated diffusion (periplasm)
   2-Acyl-sn-glycero-3-phosphoglycerol (n-C16:1) [periplasm] -> 2-Acyl-sn-glycero-3-phosphoglycerol (n-C16:1) [cytosol]

13. 2-Acyl-sn-glycero-3-phosphoglycerol (n-C18:0) transporter via facilitated diffusion (periplasm)
   2-Acyl-sn-glycero-3-phosphoglycerol (n-C18:0) [periplasm] -> 2-Acyl-sn-glycero-3-phosphoglycerol (n-C18:0) [cytosol]

14. 2-Acyl-sn-glycero-3-phosphoglycerol (n-C18:1) transporter via facilitated diffusion (periplasm)
   2-Acyl-sn-glycero-3-phosphoglycerol (n-C18:1) [periplasm] -> 2-Acyl-sn-glycero-3-phosphoglycerol (n-C18:1) [cytosol]

15. 4-hydroxybenzoaldehyde transport in via proton symport  (periplasm)
   H+ [periplasm] + 4-Hydroxybenzaldehyde [periplasm] -> H+ [cytosol] + 4-Hydroxybenzaldehyde [cytosol]

16. Na+/Acetate symport (periplasm)
   Acetate [periplasm] + Sodium [periplasm] <-> Acetate [cytosol] + Sodium [cytosol]
   Genes: WP_046551080.1

17. Arsenite efflux via ATP hydrolysis (periplasm), EC 3.6.3.16
   Arsenite [cytosol] + ATP [cytosol] + H2O [cytosol] -> ADP [cytosol] + H+ [cytosol] + Phosphate [cytosol] + Arsenite [periplasm]
   Genes: WP_046551120.1

18. Arsenate reversible transport via symport (periplasm)
   H+ [periplasm] + Arsenate [periplasm] <-> Arsenate [cytosol] + H+ [cytosol]

19. Benzaldehyde transport in via proton symport (periplasm)
   H+ [periplasm] + Benzaldehyde [periplasm] -> H+ [cytosol] + Benzaldehyde [cytosol]

20. Calcium transport via ABC system (periplasm), EC 3.6.3.8
   ATP [cytosol] + H2O [cytosol] + Calcium [periplasm] -> ADP [cytosol] + Calcium [cytosol] + H+ [cytosol] + Phosphate [cytosol]
   Genes: WP_052746108.1

21. CO2 transporter via diffusion (periplasm)
   CO2 [periplasm] <-> CO2 [cytosol]
   Genes: none (spontaneous)

22. D-alanine transport in via proton symport (periplasm)
   D-Alanine [periplasm] + H+ [periplasm] -> D-Alanine [cytosol] + H+ [cytosol]

23. Ethanol reversible transport via diffusion (periplasm)
   Ethanol [periplasm] <-> Ethanol [cytosol]
   Genes: none (spontaneous)

24. Fatty-acid--CoA ligase (isobutanoate transport via vectoral Co-A coupling)
   ATP [cytosol] + CoA [cytosol] + H+ [periplasm] + Isobutyrate [periplasm] -> AMP [cytosol] + H+ [cytosol] + Diphosphate [cytosol] + Isobutyryl-CoA [cytosol]
   Genes: WP_046550798.1

25. Fatty-acid--CoA ligase (butanoate transport via vectoral Co-A coupling)
   ATP [cytosol] + CoA [cytosol] + Butyrate (n-C4:0) [periplasm] + H+ [periplasm] -> AMP [cytosol] + Butanoyl-CoA [cytosol] + H+ [cytosol] + Diphosphate [cytosol]
   Genes: WP_046550798.1

26. Fatty-acid--CoA ligase (isovalerate transport via vectoral Co-A coupling)
   ATP [cytosol] + CoA [cytosol] + H+ [periplasm] + 3-Methylbutanoic acid [periplasm] -> AMP [cytosol] + H+ [cytosol] + Diphosphate [cytosol] + Isovaleryl-CoA [cytosol]
   Genes: WP_046550798.1

27. Enterochelin transport (secretion)
   Enterochelin [cytosol] + H+ [periplasm] -> H+ [cytosol] + Enterochelin [periplasm]

28. Sn-Glycerol 3-phosphate transport via ABC system (periplasm), EC 3.6.3.20
   ATP [cytosol] + H2O [cytosol] + Glycerol 3-phosphate [periplasm] -> ADP [cytosol] + Glycerol 3-phosphate [cytosol] + H+ [cytosol] + Phosphate [cytosol]

29. Glycolate transport via proton symport, reversible (periplasm)
   Glycolate [periplasm] + H+ [periplasm] <-> Glycolate [cytosol] + H+ [cytosol]

30. Glycolate transport via sodium symport (periplasm)
   Glycolate [periplasm] + Sodium [periplasm] -> Glycolate [cytosol] + Sodium [cytosol]
   Genes: WP_046551080.1

31. Glycerol transport via channel (periplasm)
   Glycerol [cytosol] <-> Glycerol [periplasm]
   Genes: none (spontaneous)

32. Guanine transport in via proton symport (periplasm)
   Guanine [periplasm] + H+ [periplasm] -> Guanine [cytosol] + H+ [cytosol]
   Genes: WP_046551329.1

33. H2O transport via diffusion (periplasm)
   H2O [periplasm] <-> H2O [cytosol]
   Genes: none (spontaneous)

34. H2s transport (periplasm)
   Hydrogen sulfide [cytosol] -> Hydrogen sulfide [periplasm]
   Genes: none (spontaneous)

35. Hydrogen transport diffusion (periplasm)
   H2 [periplasm] <-> H2 [cytosol]
   Genes: none (spontaneous)

36. Hypoxanthine transport in via proton symport (periplasm)
   H+ [periplasm] + Hypoxanthine [periplasm] -> H+ [cytosol] + Hypoxanthine [cytosol]
   Genes: WP_046551329.1

37. KDO(2)-lipid IV A transport via ABC system (periplasm)
   ATP [cytosol] + H2O [cytosol] + KDO(2)-lipid IV(A) [cytosol] -> ADP [cytosol] + H+ [cytosol] + Phosphate [cytosol] + KDO(2)-lipid IV(A) [periplasm]
   Genes: WP_046550447.1

38. Methanol reversible transport via diffusion (periplasm)
   Methanol [periplasm] <-> Methanol [cytosol]
   Genes: none (spontaneous)

39. Oxalate:Formate antiporter (periplasm)
   Formate [cytosol] + Oxalate [periplasm] <-> Oxalate [cytosol] + Formate [periplasm]

40. Phosphatidate transport via ABC system (n-C12:0, periplasm)
   ATP [cytosol] + H2O [cytosol] + 1,2-didodecanoyl-sn-glycerol 3-phosphate [cytosol] -> ADP [cytosol] + H+ [cytosol] + Phosphate [cytosol] + 1,2-didodecanoyl-sn-glycerol 3-phosphate [periplasm]
   Genes: WP_046550447.1

41. Phosphatidate transport via ABC system (n-C14:0, periplasm)
   ATP [cytosol] + H2O [cytosol] + 1,2-ditetradecanoyl-sn-glycerol 3-phosphate [cytosol] -> ADP [cytosol] + H+ [cytosol] + Phosphate [cytosol] + 1,2-ditetradecanoyl-sn-glycerol 3-phosphate [periplasm]
   Genes: WP_046550447.1

42. Phosphatidate transport via ABC system (n-C16:0, periplasm)
   ATP [cytosol] + H2O [cytosol] + 1,2-dihexadecanoyl-sn-glycerol 3-phosphate [cytosol] -> ADP [cytosol] + H+ [cytosol] + Phosphate [cytosol] + 1,2-dihexadecanoyl-sn-glycerol 3-phosphate [periplasm]
   Genes: WP_046550447.1

43. Phosphatidate transport via ABC system (n-C16:1, periplasm)
   ATP [cytosol] + H2O [cytosol] + 1,2-dihexadec-9-enoyl-sn-glycerol 3-phosphate [cytosol] -> ADP [cytosol] + H+ [cytosol] + Phosphate [cytosol] + 1,2-dihexadec-9-enoyl-sn-glycerol 3-phosphate [periplasm]
   Genes: WP_046550447.1

44. Phosphatidate transport via ABC system (n-C18:0, periplasm)
   ATP [cytosol] + H2O [cytosol] + 1,2-dioctadecanoyl-sn-glycerol 3-phosphate [cytosol] -> ADP [cytosol] + H+ [cytosol] + Phosphate [cytosol] + 1,2-dioctadecanoyl-sn-glycerol 3-phosphate [periplasm]
   Genes: WP_046550447.1

45. Phosphatidate transport via ABC system (n-C18:1, periplasm)
   ATP [cytosol] + H2O [cytosol] + 1,2-dioctadec-11-enoyl-sn-glycerol 3-phosphate [cytosol] -> ADP [cytosol] + H+ [cytosol] + Phosphate [cytosol] + 1,2-dioctadec-11-enoyl-sn-glycerol 3-phosphate [periplasm]
   Genes: WP_046550447.1

46. Phosphatidylethanolamine transport via ABC system (n-C12:0, periplasm)
   ATP [cytosol] + H2O [cytosol] + Phosphatidylethanolamine (didodecanoyl, n-C12:0) [cytosol] -> ADP [cytosol] + H+ [cytosol] + Phosphate [cytosol] + Phosphatidylethanolamine (didodecanoyl, n-C12:0) [periplasm]
   Genes: WP_046550447.1

47. Phosphatidylethanolamine transport via ABC system (n-C14:0, periplasm)
   ATP [cytosol] + H2O [cytosol] + Phosphatidylethanolamine (ditetradecanoyl, n-C14:0) [cytosol] -> ADP [cytosol] + H+ [cytosol] + Phosphate [cytosol] + Phosphatidylethanolamine (ditetradecanoyl, n-C14:0) [periplasm]
   Genes: WP_046550447.1

48. Phosphatidylethanolamine transport via ABC system (n-C14:1, periplasm)
   ATP [cytosol] + H2O [cytosol] + Phosphatidylethanolamine (ditetradec-7-enoyl, n-C14:1) [cytosol] -> ADP [cytosol] + H+ [cytosol] + Phosphate [cytosol] + Phosphatidylethanolamine (ditetradec-7-enoyl, n-C14:1) [periplasm]
   Genes: WP_046550447.1

49. Phosphatidylethanolamine transport via ABC system (n-C16:0, periplasm)
   ATP [cytosol] + H2O [cytosol] + Phosphatidylethanolamine (dihexadecanoyl, n-C16:0) [cytosol] -> ADP [cytosol] + H+ [cytosol] + Phosphate [cytosol] + Phosphatidylethanolamine (dihexadecanoyl, n-C16:0) [periplasm]
   Genes: WP_046550447.1

50. Phosphatidylethanolamine transport via ABC system (n-C16:1, periplasm)
   ATP [cytosol] + H2O [cytosol] + Phosphatidylethanolamine (dihexadec-9enoyl, n-C16:1) [cytosol] -> ADP [cytosol] + H+ [cytosol] + Phosphate [cytosol] + Phosphatidylethanolamine (dihexadec-9enoyl, n-C16:1) [periplasm]
   Genes: WP_046550447.1

51. Phosphatidylethanolamine transport via ABC system (n-C18:0, periplasm)
   ATP [cytosol] + H2O [cytosol] + Phosphatidylethanolamine (dioctadecanoyl, n-C18:0) [cytosol] -> ADP [cytosol] + H+ [cytosol] + Phosphate [cytosol] + Phosphatidylethanolamine (dioctadecanoyl, n-C18:0) [periplasm]
   Genes: WP_046550447.1

52. Phosphatidylethanolamine transport via ABC system (n-C18:1, periplasm)
   ATP [cytosol] + H2O [cytosol] + Phosphatidylethanolamine (dioctadec-11-enoyl, n-C18:1) [cytosol] -> ADP [cytosol] + H+ [cytosol] + Phosphate [cytosol] + Phosphatidylethanolamine (dioctadec-11-enoyl, n-C18:1) [periplasm]
   Genes: WP_046550447.1

53. Phosphatidylglycerol transport via ABC system (n-C12:0, periplasm)
   ATP [cytosol] + H2O [cytosol] + Phosphatidylglycerol (didodecanoyl, n-C12:0) [cytosol] -> ADP [cytosol] + H+ [cytosol] + Phosphate [cytosol] + Phosphatidylglycerol (didodecanoyl, n-C12:0) [periplasm]
   Genes: WP_046550447.1

54. Phosphatidylglycerol transport via ABC system (n-C14:0, periplasm)
   ATP [cytosol] + H2O [cytosol] + Phosphatidylglycerol (ditetradecanoyl, n-C14:0) [cytosol] -> ADP [cytosol] + H+ [cytosol] + Phosphate [cytosol] + Phosphatidylglycerol (ditetradecanoyl, n-C14:0) [periplasm]
   Genes: WP_046550447.1

55. Phosphatidylglycerol transport via ABC system (n-C14:1, periplasm)
   ATP [cytosol] + H2O [cytosol] + Phosphatidylglycerol (ditetradec-7-enoyl, n-C14:1) [cytosol] -> ADP [cytosol] + H+ [cytosol] + Phosphate [cytosol] + Phosphatidylglycerol (ditetradec-7-enoyl, n-C14:1) [periplasm]
   Genes: WP_046550447.1

56. Phosphatidylglycerol transport via ABC system (n-C16:0, periplasm)
   ATP [cytosol] + H2O [cytosol] + Phosphatidylglycerol (dihexadecanoyl, n-C16:0) [cytosol] -> ADP [cytosol] + H+ [cytosol] + Phosphate [cytosol] + Phosphatidylglycerol (dihexadecanoyl, n-C16:0) [periplasm]
   Genes: WP_046550447.1

57. Phosphatidylglycerol transport via ABC system (n-C16:1, periplasm)
   ATP [cytosol] + H2O [cytosol] + Phosphatidylglycerol (dihexadec-9-enoyl, n-C16:1) [cytosol] -> ADP [cytosol] + H+ [cytosol] + Phosphate [cytosol] + Phosphatidylglycerol (dihexadec-9-enoyl, n-C16:1) [periplasm]
   Genes: WP_046550447.1

58. Phosphatidylglycerol transport via ABC system (n-C18:0, periplasm)
   ATP [cytosol] + H2O [cytosol] + Phosphatidylglycerol (dioctadecanoyl, n-C18:0) [cytosol] -> ADP [cytosol] + H+ [cytosol] + Phosphate [cytosol] + Phosphatidylglycerol (dioctadecanoyl, n-C18:0) [periplasm]
   Genes: WP_046550447.1

59. Phosphatidylglycerol transport via ABC system (n-C18:1, periplasm)
   ATP [cytosol] + H2O [cytosol] + Phosphatidylglycerol (dioctadec-11-enoyl, n-C18:1) [cytosol] -> ADP [cytosol] + H+ [cytosol] + Phosphate [cytosol] + Phosphatidylglycerol (dioctadec-11-enoyl, n-C18:1) [periplasm]
   Genes: WP_046550447.1

60. Phosphatidylglycerophosphate transport via ABC system (n-C12:0, periplasm)
   ATP [cytosol] + H2O [cytosol] + Phosphatidylglycerophosphate (didodecanoyl, n-C12:0) [cytosol] -> ADP [cytosol] + H+ [cytosol] + Phosphate [cytosol] + Phosphatidylglycerophosphate (didodecanoyl, n-C12:0) [periplasm]
   Genes: WP_046550447.1

61. Phosphatidylglycerophosphate transport via ABC system (n-C14:0, periplasm)
   ATP [cytosol] + H2O [cytosol] + Phosphatidylglycerophosphate (ditetradecanoyl, n-C14:0) [cytosol] -> ADP [cytosol] + H+ [cytosol] + Phosphate [cytosol] + Phosphatidylglycerophosphate (ditetradecanoyl, n-C14:0) [periplasm]
   Genes: WP_046550447.1

62. Phosphatidylglycerophosphate transport via ABC system (n-C14:1, periplasm)
   ATP [cytosol] + H2O [cytosol] + Phosphatidylglycerophosphate (ditetradec-7-enoyl, n-C14:1) [cytosol] -> ADP [cytosol] + H+ [cytosol] + Phosphate [cytosol] + Phosphatidylglycerophosphate (ditetradec-7-enoyl, n-C14:1) [periplasm]
   Genes: WP_046550447.1

63. Phosphatidylglycerophosphate transport via ABC system (n-C16:0, periplasm)
   ATP [cytosol] + H2O [cytosol] + Phosphatidylglycerophosphate (dihexadecanoyl, n-C16:0) [cytosol] -> ADP [cytosol] + H+ [cytosol] + Phosphate [cytosol] + Phosphatidylglycerophosphate (dihexadecanoyl, n-C16:0) [periplasm]
   Genes: WP_046550447.1

64. Phosphatidylglycerophosphate transport via ABC system (n-C16:1, periplasm)
   ATP [cytosol] + H2O [cytosol] + Phosphatidylglycerophosphate (dihexadec-9-enoyl, n-C16:1) [cytosol] -> ADP [cytosol] + H+ [cytosol] + Phosphate [cytosol] + Phosphatidylglycerophosphate (dihexadec-9-enoyl, n-C16:1) [periplasm]
   Genes: WP_046550447.1

65. Phosphatidylglycerophosphate transport via ABC system (n-C18:0, periplasm)
   ATP [cytosol] + H2O [cytosol] + Phosphatidylglycerophosphate (dioctadecanoyl, n-C18:0) [cytosol] -> ADP [cytosol] + H+ [cytosol] + Phosphate [cytosol] + Phosphatidylglycerophosphate (dioctadecanoyl, n-C18:0) [periplasm]
   Genes: WP_046550447.1

66. Phosphatidylglycerophosphate transport via ABC system (n-C18:1, periplasm)
   ATP [cytosol] + H2O [cytosol] + Phosphatidylglycerophosphate (dioctadec-11-enoyl, n-C18:1) [cytosol] -> ADP [cytosol] + H+ [cytosol] + Phosphate [cytosol] + Phosphatidylglycerophosphate (dioctadec-11-enoyl, n-C18:1) [periplasm]
   Genes: WP_046550447.1

67. Protoheme transport via ABC system (periplasm), EC 3.6.3.41
   ATP [cytosol] + H2O [cytosol] + Protoheme [cytosol] -> ADP [cytosol] + H+ [cytosol] + Phosphate [cytosol] + Protoheme [periplasm]
   Genes: WP_046550979.1 and WP_046551602.1 and WP_046551603.1

68. Na+/Propionate symporter (periplasm)
   Sodium [periplasm] + Propionate (n-C3:0) [periplasm] -> Sodium [cytosol] + Propionate (n-C3:0) [cytosol]

69. 3-phenylpropionate transport via proton symport, reversible (periplasm)
   H+ [periplasm] + Phenylpropanoate [periplasm] <-> H+ [cytosol] + Phenylpropanoate [cytosol]
   Genes: WP_052746026.1

70. Putrescine transport via ABC system (periplasm), EC 3.6.3.31
   ATP [cytosol] + H2O [cytosol] + Putrescine [periplasm] -> ADP [cytosol] + H+ [cytosol] + Phosphate [cytosol] + Putrescine [cytosol]
   Genes: WP_084722002.1